Organism: Arabidopsis thaliana
Source: MapMan bin assignment (MapMan store resource 532)

Genes assigned to this bin (5):
- AtCDC48B (ATPase, AAA-type, CDC48 protein)
- AtCDC48C (ATPase, AAA-type, CDC48 protein)
- CDC48 (cell division cycle 48)
- CDC48B (cell division cycle 48B)
- CDC48C (cell division cycle 48C)

MapMan bin: Protein homeostasis > ubiquitin-proteasome system > membrane-associated protein degradation > CDC48-NPL4-UFD1 chaperone complex > platform ATPase component CDC48
Identifier: 19.2.4.1.1
Parent bin: Protein homeostasis > ubiquitin-proteasome system > membrane-associated protein degradation > CDC48-NPL4-UFD1 chaperone complex
